N(7)-methylguanine-tRNA biosynthesis in Pediculus humanus corporis

Class: tRNA modification. Proteins placed by automatic annotation (unreviewed entries).

Member: tRNA (guanine(46)-N(7))-methyltransferase (EC 2.1.1.33). Genes: 8229823 (E0VM45)
  guanosine(46) in tRNA + S-adenosyl-L-methionine = N(7)-methylguanosine(46) in tRNA + S-adenosyl-L-homocysteine [RHEA:42708]
Other members. Genes: 8236599 (E0VFQ1)
